Pathway: Cysteine and methionine metabolism - Lactobacillus taiwanensis
KEGG pathway lta00270
Organism: Lactobacillus taiwanensis (Prokaryotes > Bacteria > Bacilli > Lactobacillus)
Projected from a reference pathway through KEGG orthologs, so not all of it need apply to this organism.
Class: Metabolism > Amino acid metabolism

Cysteine biosynthesis, methionine => cysteine (module M00609, partly present)
1) L-Methionine => S-Adenosyl-L-methionine. Orthophosphate + Diphosphate + S-Adenosyl-L-methionine <=> ATP + L-Methionine + H2O (R00177, EC 2.5.1.6). Catalysed by S-adenosylmethionine synthetase: H1A07_02485.
2) S-Adenosyl-L-methionine => S-Adenosyl-L-homocysteine. Reaction R10404. No gene is listed for this step.
3) S-Adenosyl-L-homocysteine => S-Ribosyl-L-homocysteine. S-Adenosyl-L-homocysteine + H2O <=> S-Ribosyl-L-homocysteine + Adenine (R00194, EC 3.2.2.9). Catalysed by adenosylhomocysteine nucleosidase: H1A07_05720.
4) S-Ribosyl-L-homocysteine => L-Homocysteine. S-Ribosyl-L-homocysteine <=> (S)-4,5-Dihydroxypentane-2,3-dione + L-Homocysteine (R01291, EC 4.4.1.21). Catalysed by S-ribosylhomocysteine lyase: H1A07_08105.
5) L-Homocysteine => L-Cystathionine. Reaction R10305. No gene is listed for this step.
6) L-Cystathionine <=> L-Cysteine. Reaction R01001. No gene is listed for this step.

Further reactions
* 5'-Methylthioadenosine => 5-Methylthio-D-ribose. 5'-Methylthioadenosine + H2O <=> Adenine + 5-Methylthio-D-ribose (R01401, EC 3.2.2.9). Catalysed by adenosylhomocysteine nucleosidase: H1A07_05720.
* L-Aspartate => 4-Phospho-L-aspartate. ATP + L-Aspartate <=> ADP + 4-Phospho-L-aspartate (R00480, EC 2.7.2.4). Catalysed by aspartate kinase: H1A07_01220.
* 4-Phospho-L-aspartate => L-Aspartate 4-semialdehyde. L-Aspartate 4-semialdehyde + Orthophosphate + NADP+ <=> 4-Phospho-L-aspartate + NADPH + H+ (R02291, EC 1.2.1.11). Catalysed by aspartate-semialdehyde dehydrogenase: H1A07_01255.
* 3-Sulfino-L-alanine <=> L-Alanine + Sulfur dioxide (R00863, EC 4.1.1.12). Catalysed by aspartate 4-decarboxylase: H1A07_02740.
* Mercaptopyruvate => 3-Mercaptolactate. 3-Mercaptolactate + NAD+ <=> Mercaptopyruvate + NADH + H+ (R03104, EC 1.1.1.27). Catalysed by L-lactate dehydrogenase: H1A07_01455, H1A07_03915, H1A07_07465.
* L-Methionine S-oxide => L-Methionine. L-Methionine + Thioredoxin disulfide + H2O <=> L-Methionine S-oxide + Thioredoxin (R02025, EC 1.8.4.14). Catalysed by L-methionine (R)-S-oxide reductase: H1A07_02565.
